N(7)-methylguanine-tRNA biosynthesis in Dyadobacter jiangsuensis

Class: tRNA modification. Proteins placed by automatic annotation (unreviewed entries).

Member: tRNA (guanine(46)-N(7))-methyltransferase (EC 2.1.1.33). Genes: trmB (CLV60_11670, A0A2P8FP66)
  guanosine(46) in tRNA + S-adenosyl-L-methionine = N(7)-methylguanosine(46) in tRNA + S-adenosyl-L-homocysteine [RHEA:42708]
